Biotin biosynthesis in Kingella potus

Class: Cofactor biosynthesis. Proteins placed by automatic annotation (unreviewed entries).

Sub-pathway: 7,8-diaminononanoate from 8-amino-7-oxononanoate (SAM route)
Step 1 of 1: adenosylmethionine--8-amino-7-oxononanoate transaminase (EC 2.6.1.62). Genes: bioA (NCTC13336_01337, A0A377R1S8)
  (8S)-8-amino-7-oxononanoate + S-adenosyl-L-methionine = S-adenosyl-4-methylsulfanyl-2-oxobutanoate + (7R,8S)-7,8-diammoniononanoate [RHEA:16861]

Sub-pathway: biotin from 7,8-diaminononanoate
Step 1 of 2: dethiobiotin synthase (EC 6.3.3.3). Genes: bioD1 (NCTC13336_01336, A0A377R0R0)
  (7R,8S)-7,8-diammoniononanoate + CO2 + ATP = (4R,5S)-dethiobiotin + ADP + phosphate + 3 H(+) [RHEA:15805]
  (7R,8S)-8-amino-7-(carboxyamino)nonanoate + ATP = (4R,5S)-dethiobiotin + ADP + phosphate + H(+) [RHEA:63684]
Step 2 of 2: biotin synthase (EC 2.8.1.6). Genes: bioB (NCTC13336_01659, A0A377R3F0)
  (4R,5S)-dethiobiotin + (sulfur carrier)-SH + 2 reduced [2Fe-2S]-[ferredoxin] + 2 S-adenosyl-L-methionine = (sulfur carrier)-H + biotin + 2 5'-deoxyadenosine + 2 L-methionine + 2 oxidized [2Fe-2S]-[ferredoxin] [RHEA:22060]
